D-alanine biosynthesis in Lysobacter silvisoli

Class: Amino-acid biosynthesis. Proteins placed by automatic annotation (unreviewed entries).

Sub-pathway: D-alanine from L-alanine
Step 1 of 1: alanine racemase (EC 5.1.1.1). Genes: alr (DX914_06060, A0A371K431)
  L-alanine = D-alanine [RHEA:20249]
